# Photosynthesis > photophosphorylation > cytochrome b6/f complex > assembly > CCB cytochrome b6 maturation system (system IV) > assembly factor (CCB4)

Organism: Triticum dicoccoides
Source: MapMan bin assignment (PLAZA 5.0)

Genes assigned to this bin (2):
- TRIDC2AG071820
- TRIDC2BG077730

Identifier: 1.1.2.9.1.4
Parent bin: Photosynthesis > photophosphorylation > cytochrome b6/f complex > assembly > CCB cytochrome b6 maturation system (system IV)
